A KEGG organism pathway
Organism: Aggregatibacter sp. oral taxon 513 (Prokaryotes > Bacteria > other Gammaproteobacteria > Aggregatibacter)
Derived from the reference map by orthology, which does not show that the pathway is active here.

Reactions:
- UDP-N-acetyl-D-glucosamine + di-trans,poly-cis-Undecaprenyl phosphate => N-Acetyl-alpha-D-glucosaminyl-diphospho-ditrans,octacis-undecaprenol. UDP-N-acetyl-D-glucosamine + di-trans,poly-cis-Undecaprenyl phosphate <=> N-Acetyl-alpha-D-glucosaminyl-diphospho-ditrans,octacis-undecaprenol + UMP (R12859, EC 2.7.8.33). Catalysed by UDP-GlcNAc:undecaprenyl-phosphate/decaprenyl-phosphate GlcNAc-1-phosphate transferase: wecA (J5A60_05575).

Name of this pathway: Teichoic acid biosynthesis - Aggregatibacter sp. oral taxon 513
KEGG pathway agj00552
Class: Metabolism > Glycan biosynthesis and metabolism

Teichoic acids (TAs) are a class of cell surface glycopolymers found in the cell wall of Gram-positive bacteria. They are anionic polymers consisting of glycerol phosphate (GroP) or ribitol phosphate (RboP) repeat units linked by phosphodiester bonds. There are two types of teichoic acids: wall teichoic acid (WTA), which is attached to peptidoglycan by a disaccharide linkage unit, and lipoteichoic acid (LTA), which is attached to the plasma membrane by the Glc-DAG anchor. The repat units of both WTA and LTA may further be modified by glycosyl residues and/or D-alanine esters, generating structural variations.
